# Glutathione metabolism - Artemia franciscana
KEGG pathway afra00480
Organism: Artemia franciscana (Eukaryotes > Animals > other Arthropods > Crustaceans)
Projected from a reference pathway through KEGG orthologs, so not all of it need apply to this organism.
Only part of this genome's gene assignments is listed here.
Class: Metabolism > Metabolism of other amino acids

Glutathione biosynthesis, glutamate => glutathione (module M00118, complete in this genome):
1) L-Glutamate => gamma-L-Glutamyl-L-cysteine. ATP + L-Glutamate + L-Cysteine <=> ADP + Orthophosphate + gamma-L-Glutamyl-L-cysteine (R00894, EC 6.3.2.2). Catalysed by glutamate---cysteine ligase catalytic subunit: 136031101, Gclc (136031221); glutamate---cysteine ligase regulatory subunit: Gclm (136041306).
2) gamma-L-Glutamyl-L-cysteine => Glutathione. ATP + gamma-L-Glutamyl-L-cysteine + Glycine <=> ADP + Orthophosphate + Glutathione (R00497, EC 6.3.2.3). Catalysed by glutathione synthase: 136034555, 136034692.

Further reactions:
- gamma-L-Glutamyl-L-cysteine => L-Cysteine + 5-Oxoproline. gamma-L-Glutamyl-L-cysteine <=> 5-Oxoproline + L-Cysteine (R02743, EC 4.3.2.9). Catalysed by gamma-glutamylcyclotransferase: 136034021, 136034028.
- 5-Oxoproline => L-Glutamate. ATP + 5-Oxoproline + 2 H2O <=> ADP + Orthophosphate + L-Glutamate (R00251, EC 3.5.2.9). Catalysed by 5-oxoprolinase (ATP-hydrolysing): 136033201.
- Glutathione => Glutathione disulfide. Hydrogen peroxide + 2 Glutathione <=> Glutathione disulfide + 2 H2O (R00274, EC 1.11.1.9). Catalysed by glutathione peroxidase: 136024780, 136024781, 136033688, 136033689, 136040705, 136040708, 136040776, 136040997, 136042669, 136042771, 136042784.
- Glutathione => Cys-Gly + L-Glutamate. Glutathione + H2O <=> Cys-Gly + L-Glutamate (R00494, EC 3.4.19.13). Catalysed by gamma-glutamyltranspeptidase / glutathione hydrolase: 136032657; gamma-glutamyltranspeptidase / glutathione hydrolase / leukotriene-C4 hydrolase: 136027951.
- Cys-Gly => Glycine + L-Cysteine. Cys-Gly + H2O <=> L-Cysteine + Glycine (R00899, EC 3.4.11.1, 3.4.11.2). Catalysed by leucyl aminopeptidase: Dip-B (136039381); aminopeptidase N: 136031139, 136031145, 136031146, 136034069, 136034660.
- Glutathione + L-Amino acid => (5-L-Glutamyl)-L-amino acid + Cys-Gly. Glutathione + L-Amino acid <=> Cys-Gly + (5-L-Glutamyl)-L-amino acid (R01262, EC 2.3.2.2). Catalysed by gamma-glutamyltranspeptidase / glutathione hydrolase: 136032657; gamma-glutamyltranspeptidase / glutathione hydrolase / leukotriene-C4 hydrolase: 136027951.
- (5-L-Glutamyl)-L-amino acid <=> 5-Oxoproline + L-Amino acid (R03749, EC 4.3.2.9). Catalysed by gamma-glutamylcyclotransferase: 136034021, 136034028.
- Glutathione => Glutathione disulfide. Lipid hydroperoxide + 2 Glutathione <=> Lipid + Glutathione disulfide + 2 H2O (R03167, EC 1.11.1.12). Catalysed by phospholipid-hydroperoxide glutathione peroxidase: Gtpx (136034938).
- RX + Glutathione => R-S-Glutathione. RX + Glutathione <=> Halide + R-S-Glutathione (R03522, EC 2.5.1.18). Catalysed by glutathione S-transferase: 136024933, 136030559, 136032066, 136032916, 136035008, 136036203, 136036209, 136036220, 136036227, 136038664; prostaglandin-H2 D-isomerase / glutathione transferase: 136025420, 136025422, 136025428, 136037699, 136037723, 136038716, 136038727; glutathione S-transferase kappa 1: 136027347.
- R-S-Glutathione => R-S-Cysteinylglycine + L-Glutamate. R-S-Glutathione + H2O <=> R-S-Cysteinylglycine + L-Glutamate (R03916, EC 2.3.2.2). Catalysed by gamma-glutamyltranspeptidase / glutathione hydrolase: 136032657; gamma-glutamyltranspeptidase / glutathione hydrolase / leukotriene-C4 hydrolase: 136027951.
- R-S-Cysteinylglycine => S-Substituted L-cysteine + Glycine. R-S-Cysteinylglycine + H2O <=> S-Substituted L-cysteine + Glycine (R04951, EC 3.4.11.1, 3.4.11.2). Catalysed by leucyl aminopeptidase: Dip-B; aminopeptidase N: 136031139, 136031145, 136031146, 136034069, 136034660.
- Glutathione <=> Cys-Gly + 5-Oxoproline (R11861, EC 4.3.2.7). Catalysed by glutathione-specific gamma-glutamylcyclotransferase: 136038522, 136038989, 136039332.
- Glutathione => Glutathione disulfide. 2 Glutathione + ROOH <=> Glutathione disulfide + H2O + ROH (R12578, EC 1.11.1.27). Catalysed by peroxiredoxin 6: Prx6a (136041037).
- Spermidine => Spermine. S-Adenosylmethioninamine + Spermidine <=> 5'-Methylthioadenosine + Spermine (R02869, EC 2.5.1.22). Catalysed by spermine synthase: Sms (136043802).
- Tryparedoxin => Tryparedoxin disulfide. 2'-Deoxyribonucleoside diphosphate + Tryparedoxin disulfide + H2O <=> Ribonucleoside diphosphate + Tryparedoxin (R08363, EC 1.17.4.1). Catalysed by ribonucleoside-diphosphate reductase subunit M1: RnrL (136040272); ribonucleoside-diphosphate reductase subunit M2: RnrS (136041800).
- Trypanothione => Trypanothione disulfide. 2'-Deoxyribonucleoside diphosphate + Trypanothione disulfide + H2O <=> Ribonucleoside diphosphate + Trypanothione (R08364, EC 1.17.4.1). Catalysed by ribonucleoside-diphosphate reductase subunit M1: RnrL; ribonucleoside-diphosphate reductase subunit M2: RnrS.
- NADP+ => NADPH. Isocitrate + NADP+ <=> 2-Oxoglutarate + CO2 + NADPH + H+ (R00267, EC 1.1.1.42). Catalysed by isocitrate dehydrogenase: 136035574, Idh (136035670).
- NADP+ => NADPH. 6-Phospho-D-gluconate + NADP+ <=> D-Ribulose 5-phosphate + CO2 + NADPH + H+ (R01528, EC 1.1.1.44). Catalysed by 6-phosphogluconate dehydrogenase: 136026357, 136032183.
- NADP+ => NADPH. beta-D-Glucose 6-phosphate + NADP+ <=> D-Glucono-1,5-lactone 6-phosphate + NADPH + H+ (R02736, EC 1.1.1.363, 1.1.1.49). Catalysed by glucose-6-phosphate 1-dehydrogenase: Zw (136040875).
- L-Ornithine => Putrescine. L-Ornithine <=> Putrescine + CO2 (R00670, EC 4.1.1.17). Catalysed by ornithine decarboxylase: 136032908.
- Putrescine => Spermidine. S-Adenosylmethioninamine + Putrescine <=> 5'-Methylthioadenosine + Spermidine (R01920, EC 2.5.1.16). Catalysed by spermidine synthase: SpdS (136026230).
- Cadaverine => Aminopropylcadaverine. S-Adenosylmethioninamine + Cadaverine <=> 5'-Methylthioadenosine + Aminopropylcadaverine (R08359, EC 2.5.1.16). Catalysed by spermidine synthase: SpdS.

Modules complete in this genome:
- Glutathione biosynthesis, glutamate => glutathione (M00118)
